FAD biosynthesis in Micromonospora cremea

Class: Cofactor biosynthesis. Proteins placed by automatic annotation (unreviewed entries).

Sub-pathway: FAD from FMN
Step 1 of 1: FAD synthase (EC 2.7.7.2); riboflavin kinase (EC 2.7.1.26). Genes: SAMN04489832_6324 (A0A1N6AX71)
  FMN + ATP + H(+) = FAD + diphosphate [RHEA:17237]
  riboflavin + ATP = FMN + ADP + H(+) [RHEA:14357]
